ecModel_batch_curated (Yeast-Species-GEMs, ec_Dekkera_bruxellensis_GEM): Pyrimidine metabolism
Organism: Brettanomyces bruxellensis
80 reactions and 26 genes.

1. ATPase, cytosolic, EC 3.6.1.5, 3.6.3.6
   ATP [cytoplasm] + H2O [cytoplasm] => ADP [cytoplasm] + H+ [extracellular] + phosphate [cytoplasm]
   Genes: A0A3F2YA73_DEKBR

2. carbamoyl-phosphate synthase (glutamine-hydrolysing), EC 2.1.3.2, 6.3.5.5
   2 ATP + bicarbonate + H2O + L-glutamine => 2 ADP + carbamoyl phosphate + 2 H+ + L-glutamate + phosphate  (cytoplasm)
   Genes: (A0A3F2Y751_DEKBR and A0A3F2Y4V0_DEKBR) or (A0A3F2Y0Z6_DEKBR and A0A3F2Y4V0_DEKBR)

3. aspartate carbamoyltransferase, EC 2.1.3.2, 6.3.5.5
   carbamoyl phosphate + L-aspartate => H+ + N-carbamoyl-L-aspartate + phosphate  (cytoplasm)
   Genes: A0A3F2Y751_DEKBR or A0A3F2Y0Z6_DEKBR

4. dihydroorotase (reversible), EC 3.5.2.3
   H+ + N-carbamoyl-L-aspartate => (S)-dihydroorotate + H2O  (cytoplasm)
   Genes: A0A3F2Y6R2_DEKBR

5. dihydroorotase, EC 3.5.2.3
   (S)-dihydroorotate + H2O => H+ + N-carbamoyl-L-aspartate  (cytoplasm)
   Genes: A0A3F2Y6R2_DEKBR

6. cytosine deaminase, EC 3.5.4.1
   cytosine + H+ + H2O => ammonium + uracil  (cytoplasm)
   Genes: A0A3F2Y1H4_DEKBR

7. nucleoside diphosphatase, EC 3.6.1.5
   ADP + H2O => AMP + H+ + phosphate  (cytoplasm)
   Genes: A0A3F2YA73_DEKBR

8. nucleoside diphosphatase, EC 3.6.1.5
   GDP + H2O => GMP + H+ + phosphate  (cytoplasm)
   Genes: A0A3F2YA73_DEKBR

9. nucleoside diphosphatase, EC 3.6.1.5
   H2O + UDP => H+ + phosphate + UMP  (cytoplasm)
   Genes: A0A3F2YA73_DEKBR

10. UMP kinase (No1)
   ATP + UMP + 1.2801e-06 prot_A0A3F2Y4M2 => ADP + UDP  (cytoplasm)
   Genes: A0A3F2Y4M2_DEKBR

11. nucleoside triphosphatase, EC 3.6.1.5
   GTP + H2O => GDP + H+ + phosphate  (cytoplasm)
   Genes: A0A3F2Y509_DEKBR or VPS1 or A0A3F2Y8W1_DEKBR or A0A3F2YA73_DEKBR

12. uridine hydrolase, EC 3.2.2.3
   H2O + uridine => D-ribose + uracil  (cytoplasm)
   Genes: A0A3F2YAB8_DEKBR

13. cytidine kinase (GTP) (No1)
   cytidine + GTP + 8.6806e-05 prot_A0A3F2XZL3 => CMP + GDP + H+  (cytoplasm)
   Genes: A0A3F2XZL3_DEKBR

14. nucleoside diphosphate kinase (No1)
   ATP + GDP + 1.3323e-07 prot_A0A3F2Y6K5 => ADP + GTP  (cytoplasm)
   Genes: A0A3F2Y6K5_DEKBR

15. nucleoside-diphosphate kinase (ATP:UDP) (No1)
   ATP + UDP + 1.3323e-07 prot_A0A3F2Y6K5 => ADP + UTP  (cytoplasm)
   Genes: A0A3F2Y6K5_DEKBR

16. nucleoside triphosphatase, EC 3.6.1.5
   H2O + UTP => H+ + phosphate + UDP  (cytoplasm)
   Genes: A0A3F2YA73_DEKBR

17. CTP synthase (glutamine) (No1)
   ATP + H2O + L-glutamine + UTP + 1.9841e-05 prot_A0A3F2Y280 => ADP + CTP + 2 H+ + L-glutamate + phosphate  (cytoplasm)
   Genes: URA7

18. nucleoside triphosphatase, EC 3.6.1.5
   CTP + H2O => CDP + H+ + phosphate  (cytoplasm)
   Genes: A0A3F2YA73_DEKBR

19. nucleoside diphosphatase, EC 3.6.1.5
   CDP + H2O => CMP + H+ + phosphate  (cytoplasm)
   Genes: A0A3F2YA73_DEKBR

20. nucleoside diphosphate kinase (No1)
   ATP + CDP + 1.3323e-07 prot_A0A3F2Y6K5 => ADP + CTP  (cytoplasm)
   Genes: A0A3F2Y6K5_DEKBR

21. ribonucleotide reductase (arm)
   CDP + TRX1 => pmet_r_0976  (cytoplasm)
   Genes: A0A3F2XX08_DEKBR or A0A3F2Y6Q5_DEKBR or A0A3F2Y8T2_DEKBR

22. ribonucleotide reductase (No1)
   2.1533e-05 prot_A0A3F2XX08 + pmet_r_0976 => dCDP + H2O + TRX1 disulphide  (cytoplasm)
   Genes: A0A3F2XX08_DEKBR

23. nucleoside diphosphate kinase (No1)
   ATP + dCDP + 1.3323e-07 prot_A0A3F2Y6K5 => ADP + dCTP  (cytoplasm)
   Genes: A0A3F2Y6K5_DEKBR

24. dCTP deaminase, EC 3.5.4.12
   dCTP + H+ + H2O => ammonium + dUTP  (cytoplasm)
   Genes: A0A3F2XZV3_DEKBR

25. dUTP diphosphatase (No1)
   dUTP + H2O + 2.8935e-10 prot_A0A3F2Y9Q9 => diphosphate + dUMP + H+  (cytoplasm)
   Genes: A0A3F2Y9Q9_DEKBR

26. thymidylate synthase, EC 2.1.1.45
   5,10-methylenetetrahydrofolate + dUMP => dihydrofolic acid + dTMP  (cytoplasm)
   Genes: A0A3F2Y4I9_DEKBR

27. dTMP kinase, EC 2.7.4.9
   ATP + dTMP => ADP + dTDP  (cytoplasm)
   Genes: A0A3F2Y7Z2_DEKBR

28. nucleoside diphosphate kinase (No1)
   ATP + dTDP + 1.3323e-07 prot_A0A3F2Y6K5 => ADP + dTTP  (cytoplasm)
   Genes: A0A3F2Y6K5_DEKBR

29. dCMP deaminase (reversible), EC 3.5.4.12
   ammonium + dUMP => dCMP + H+ + H2O  (cytoplasm)
   Genes: A0A3F2XZV3_DEKBR

30. dCMP deaminase, EC 3.5.4.12
   dCMP + H+ + H2O => ammonium + dUMP  (cytoplasm)
   Genes: A0A3F2XZV3_DEKBR

31. uridylate kinase (dUMP) (No1)
   ATP + dUMP + 4.7893e-05 prot_A0A3F2Y4M2 => ADP + dUDP  (cytoplasm)
   Genes: A0A3F2Y4M2_DEKBR

32. nucleoside diphosphate kinase (No1)
   ATP + dUDP + 1.3323e-07 prot_A0A3F2Y6K5 => ADP + dUTP  (cytoplasm)
   Genes: A0A3F2Y6K5_DEKBR

33. nucleoside diphosphate kinase (reversible) (No1)
   ADP + dUTP + 1.3323e-07 prot_A0A3F2Y6K5 => ATP + dUDP  (cytoplasm)
   Genes: A0A3F2Y6K5_DEKBR

34. ribonucleotide reductase (No2)
   2.1533e-05 prot_A0A3F2Y6Q5 + pmet_r_0976 => dCDP + H2O + TRX1 disulphide  (cytoplasm)
   Genes: A0A3F2Y6Q5_DEKBR

35. ribonucleotide reductase (No3)
   2.1533e-05 prot_A0A3F2Y8T2 + pmet_r_0976 => dCDP + H2O + TRX1 disulphide  (cytoplasm)
   Genes: A0A3F2Y8T2_DEKBR

36. CTP synthase (NH3) (No1)
   ammonium + ATP + UTP + 1.9841e-05 prot_A0A3F2Y280 => ADP + CTP + 2 H+ + phosphate  (cytoplasm)
   Genes: URA7

37. purine-nucleoside phosphorylase (No1)
   nicotinamide ribose + phosphate + 2.4452e-06 prot_A0A3F2Y5B6 + 2.4452e-06 prot_A0A3F2XZW0 + 2.4452e-06 prot_A0A3F2YAB8 => alpha-D-ribose 1-phosphate(2-) + H+ + nicotinamide  (cytoplasm)
   Genes: A0A3F2YAB8_DEKBR and A0A3F2Y5B6_DEKBR and A0A3F2XZW0_DEKBR

38. guanosine phosphorylase (reversible) (No1)
   alpha-D-ribose 1-phosphate(2-) + guanine + 1.7581e-06 prot_A0A3F2XZW0 => guanosine + phosphate  (cytoplasm)
   Genes: A0A3F2XZW0_DEKBR

39. guanosine phosphorylase (No1)
   guanosine + phosphate + 3.171e-07 prot_A0A3F2XZW0 => alpha-D-ribose 1-phosphate(2-) + guanine  (cytoplasm)
   Genes: A0A3F2XZW0_DEKBR

40. inosine phosphorylase (reversible) (No1)
   alpha-D-ribose 1-phosphate(2-) + hypoxanthine + 2.1872e-06 prot_A0A3F2XZW0 => inosine + phosphate  (cytoplasm)
   Genes: A0A3F2XZW0_DEKBR

41. inosine phosphorylase (No1)
   inosine + phosphate + 9.9206e-09 prot_A0A3F2XZW0 => alpha-D-ribose 1-phosphate(2-) + hypoxanthine  (cytoplasm)
   Genes: A0A3F2XZW0_DEKBR

42. ribonucleotide reductase (arm)
   ADP + TRX1 => pmet_r_0974  (cytoplasm)
   Genes: A0A3F2XX08_DEKBR or A0A3F2Y6Q5_DEKBR or A0A3F2Y8T2_DEKBR

43. ribonucleotide reductase (No1)
   pmet_r_0974 + 2.1533e-05 prot_A0A3F2XX08 => dADP + H2O + TRX1 disulphide  (cytoplasm)
   Genes: A0A3F2XX08_DEKBR

44. nucleoside diphosphate kinase (No1)
   ATP + dADP + 1.3323e-07 prot_A0A3F2Y6K5 => ADP + dATP  (cytoplasm)
   Genes: A0A3F2Y6K5_DEKBR

45. ribonucleotide reductase (No2)
   pmet_r_0974 + 2.1533e-05 prot_A0A3F2Y6Q5 => dADP + H2O + TRX1 disulphide  (cytoplasm)
   Genes: A0A3F2Y6Q5_DEKBR

46. ribonucleotide reductase (No3)
   pmet_r_0974 + 2.1533e-05 prot_A0A3F2Y8T2 => dADP + H2O + TRX1 disulphide  (cytoplasm)
   Genes: A0A3F2Y8T2_DEKBR

47. ribonucleotide reductase (arm)
   ADP + TRX1 => pmet_r_0975  (nucleus)
   Genes: A0A3F2XX08_DEKBR or A0A3F2Y6Q5_DEKBR or A0A3F2Y8T2_DEKBR

48. ribonucleotide reductase (No1)
   2.1533e-05 prot_A0A3F2XX08 [cytoplasm] + pmet_r_0975 [nucleus] => dADP [nucleus] + H2O [nucleus] + TRX1 disulphide [nucleus]
   Genes: A0A3F2XX08_DEKBR

49. ribonucleotide reductase (No2)
   2.1533e-05 prot_A0A3F2Y6Q5 [cytoplasm] + pmet_r_0975 [nucleus] => dADP [nucleus] + H2O [nucleus] + TRX1 disulphide [nucleus]
   Genes: A0A3F2Y6Q5_DEKBR

50. ribonucleotide reductase (No3)
   2.1533e-05 prot_A0A3F2Y8T2 [cytoplasm] + pmet_r_0975 [nucleus] => dADP [nucleus] + H2O [nucleus] + TRX1 disulphide [nucleus]
   Genes: A0A3F2Y8T2_DEKBR

51. ribonucleotide reductase (arm)
   CDP + TRX1 => pmet_r_0977  (nucleus)
   Genes: A0A3F2XX08_DEKBR or A0A3F2Y6Q5_DEKBR or A0A3F2Y8T2_DEKBR

52. ribonucleotide reductase (No1)
   2.1533e-05 prot_A0A3F2XX08 [cytoplasm] + pmet_r_0977 [nucleus] => dCDP [nucleus] + H2O [nucleus] + TRX1 disulphide [nucleus]
   Genes: A0A3F2XX08_DEKBR

53. ribonucleotide reductase (No2)
   2.1533e-05 prot_A0A3F2Y6Q5 [cytoplasm] + pmet_r_0977 [nucleus] => dCDP [nucleus] + H2O [nucleus] + TRX1 disulphide [nucleus]
   Genes: A0A3F2Y6Q5_DEKBR

54. ribonucleotide reductase (No3)
   2.1533e-05 prot_A0A3F2Y8T2 [cytoplasm] + pmet_r_0977 [nucleus] => dCDP [nucleus] + H2O [nucleus] + TRX1 disulphide [nucleus]
   Genes: A0A3F2Y8T2_DEKBR

55. ribonucleotide reductase (arm)
   GDP + TRX1 => pmet_r_0978  (cytoplasm)
   Genes: A0A3F2XX08_DEKBR or A0A3F2Y6Q5_DEKBR or A0A3F2Y8T2_DEKBR

56. ribonucleotide reductase (No1)
   2.1533e-05 prot_A0A3F2XX08 + pmet_r_0978 => dGDP + H2O + TRX1 disulphide  (cytoplasm)
   Genes: A0A3F2XX08_DEKBR

57. nucleoside diphosphate kinase (No1)
   ATP + dGDP + 1.3323e-07 prot_A0A3F2Y6K5 => ADP + dGTP  (cytoplasm)
   Genes: A0A3F2Y6K5_DEKBR

58. ribonucleotide reductase (No2)
   2.1533e-05 prot_A0A3F2Y6Q5 + pmet_r_0978 => dGDP + H2O + TRX1 disulphide  (cytoplasm)
   Genes: A0A3F2Y6Q5_DEKBR

59. ribonucleotide reductase (No3)
   2.1533e-05 prot_A0A3F2Y8T2 + pmet_r_0978 => dGDP + H2O + TRX1 disulphide  (cytoplasm)
   Genes: A0A3F2Y8T2_DEKBR

60. ribonucleotide reductase (arm)
   GDP + TRX1 => pmet_r_0979  (nucleus)
   Genes: A0A3F2XX08_DEKBR or A0A3F2Y6Q5_DEKBR or A0A3F2Y8T2_DEKBR

61. ribonucleotide reductase (No1)
   2.1533e-05 prot_A0A3F2XX08 [cytoplasm] + pmet_r_0979 [nucleus] => dGDP [nucleus] + H2O [nucleus] + TRX1 disulphide [nucleus]
   Genes: A0A3F2XX08_DEKBR

62. ribonucleotide reductase (No2)
   2.1533e-05 prot_A0A3F2Y6Q5 [cytoplasm] + pmet_r_0979 [nucleus] => dGDP [nucleus] + H2O [nucleus] + TRX1 disulphide [nucleus]
   Genes: A0A3F2Y6Q5_DEKBR

63. ribonucleotide reductase (No3)
   2.1533e-05 prot_A0A3F2Y8T2 [cytoplasm] + pmet_r_0979 [nucleus] => dGDP [nucleus] + H2O [nucleus] + TRX1 disulphide [nucleus]
   Genes: A0A3F2Y8T2_DEKBR

64. UMP kinase (No1)
   ATP [nucleus] + UMP [nucleus] + 1.2801e-06 prot_A0A3F2Y4M2 [cytoplasm] => ADP [nucleus] + UDP [nucleus]
   Genes: A0A3F2Y4M2_DEKBR

65. uridine kinase (ATP:uridine) (No1)
   ATP + uridine + 8.6806e-05 prot_A0A3F2XZL3 => ADP + H+ + UMP  (cytoplasm)
   Genes: A0A3F2XZL3_DEKBR

66. uridine kinase (GTP:uridine) (No1)
   GTP + uridine + 8.6806e-05 prot_A0A3F2XZL3 => GDP + H+ + UMP  (cytoplasm)
   Genes: A0A3F2XZL3_DEKBR

67. uridylate kinase (dUMP) (No1)
   ATP [nucleus] + dUMP [nucleus] + 4.7893e-05 prot_A0A3F2Y4M2 [cytoplasm] => ADP [nucleus] + dUDP [nucleus]
   Genes: A0A3F2Y4M2_DEKBR

68. L-allo-threonine dehydrogenase, EC 1.1.1.381
   L-allothreonine + NADP(+) => H+ + L-2-amino-3-oxobutanoate + NADPH  (cytoplasm)
   Genes: A0A3F2XYV7_DEKBR

69. L-allo-threonine dehydrogenase (reversible), EC 1.1.1.381
   H+ + L-2-amino-3-oxobutanoate + NADPH => L-allothreonine + NADP(+)  (cytoplasm)
   Genes: A0A3F2XYV7_DEKBR

70. L-serine dehydrogenase, EC 1.1.1.381
   L-serine + NADP(+) => H+ + L-alpha-formylglycine + NADPH  (cytoplasm)
   Genes: A0A3F2XYV7_DEKBR

71. nucleoside diphosphatase, EC 3.6.1.5
   H2O + IDP => H+ + IMP + phosphate  (cytoplasm)
   Genes: A0A3F2YA73_DEKBR

72. nucleoside triphosphatase, EC 3.6.1.5
   H2O + ITP => H+ + IDP + phosphate  (cytoplasm)
   Genes: A0A3F2YA73_DEKBR

73. nucleoside diphosphate kinase (No1)
   ATP + IDP + 1.3323e-07 prot_A0A3F2Y6K5 => ADP + ITP  (cytoplasm)
   Genes: A0A3F2Y6K5_DEKBR

74. orotate phosphoribosyltransferase, EC 2.4.2.10
   diphosphate + orotidine 5'-(dihydrogen phosphate) => orotate + PRPP  (cytoplasm)
   Genes: A0A3F2Y0B7_DEKBR

75. orotate phosphoribosyltransferase (reversible), EC 2.4.2.10
   orotate + PRPP => diphosphate + orotidine 5'-(dihydrogen phosphate)  (cytoplasm)
   Genes: A0A3F2Y0B7_DEKBR

76. orotidine-5'-phosphate decarboxylase (No1)
   H+ + orotidine 5'-(dihydrogen phosphate) + 4.8733e-07 prot_A4IEX0 => CO2 + UMP  (cytoplasm)
   Genes: A4IEX0_DEKBR

77. nucleoside diphosphate kinase (No1)
   ATP + dIDP + 1.3323e-07 prot_A0A3F2Y6K5 => ADP + dITP  (cytoplasm)
   Genes: A0A3F2Y6K5_DEKBR

78. nucleoside diphosphate kinase (reversible) (No1)
   ADP + dITP + 1.3323e-07 prot_A0A3F2Y6K5 => ATP + dIDP  (cytoplasm)
   Genes: A0A3F2Y6K5_DEKBR

79. guanosine phosphorylase (No1)
   guanosine [mitochondrion] + phosphate [mitochondrion] + 3.171e-07 prot_A0A3F2XZW0 [cytoplasm] => alpha-D-ribose 1-phosphate(2-) [mitochondrion] + guanine [mitochondrion]
   Genes: A0A3F2XZW0_DEKBR

80. guanosine phosphorylase (reversible) (No1)
   alpha-D-ribose 1-phosphate(2-) [mitochondrion] + guanine [mitochondrion] + 1.7581e-06 prot_A0A3F2XZW0 [cytoplasm] => guanosine [mitochondrion] + phosphate [mitochondrion]
   Genes: A0A3F2XZW0_DEKBR